A KEGG organism pathway
Organism: Astur gentilis (Northern goshawk) (Eukaryotes > Animals > Birds > Accipitriformes)
Genes are placed on KEGG's reference pathway by orthology. The organism may not use every step.
Only part of this genome's gene assignments is listed here.

Reactions:
  Succinate + Quinone => Fumarate + Hydroquinone. Quinone + Succinate <=> Hydroquinone + Fumarate (R02164, EC 1.3.5.1). Catalysed by succinate dehydrogenase (ubiquinone) flavoprotein subunit: SDHA (126051295); succinate dehydrogenase (ubiquinone) iron-sulfur subunit: SDHB (126039802); succinate dehydrogenase (ubiquinone) cytochrome b560 subunit: SDHC (126040326); succinate dehydrogenase (ubiquinone) membrane anchor subunit: SDHD (126038204).
  Ubiquinone + NADH + H+ => Ubiquinol + NAD+. Ubiquinone + NADH + H+ + 4 H+ <=> Ubiquinol + NAD+ + 4 H+ (R11945, EC 7.1.1.2). Catalysed by NADH-ubiquinone oxidoreductase chain 1: ND1 (7256443); NADH-ubiquinone oxidoreductase chain 2: ND2 (7256438); NADH-ubiquinone oxidoreductase chain 3: ND3 (7256436); NADH-ubiquinone oxidoreductase chain 4: ND4 (7256442); NADH-ubiquinone oxidoreductase chain 4L: ND4L (7256440); NADH-ubiquinone oxidoreductase chain 5: ND5 (7256441); NADH-ubiquinone oxidoreductase chain 6: ND6 (7256437); NADH dehydrogenase (ubiquinone) Fe-S protein 1: NDUFS1 (126041723); NADH dehydrogenase (ubiquinone) Fe-S protein 2: NDUFS2 (126040898); NADH dehydrogenase (ubiquinone) Fe-S protein 3: NDUFS3 (126049397); NADH dehydrogenase (ubiquinone) Fe-S protein 7: NDUFS7 (126042175); NADH dehydrogenase (ubiquinone) Fe-S protein 8: NDUFS8 (126047138); NADH dehydrogenase (ubiquinone) flavoprotein 1: NDUFV1 (126047117); NADH dehydrogenase (ubiquinone) flavoprotein 2: NDUFV2 (126051239).
  Ubiquinone + Succinate <=> Ubiquinol + Fumarate (R13223, EC 1.3.5.1). Catalysed by succinate dehydrogenase (ubiquinone) flavoprotein subunit: SDHA; succinate dehydrogenase (ubiquinone) iron-sulfur subunit: SDHB.

Other genes on the map:
  UQCRFS1 (126041078): cytochrome b-c1 complex subunit Rieske, mitochondrial [K00411; EC 7.1.1.8]
  CYTB (7256431): ubiquinol-cytochrome c reductase cytochrome b subunit [K00412]
  CYC1 (126047110): ubiquinol-cytochrome c reductase cytochrome c1 subunit [K00413]
  UQCRC1 (126049636): cytochrome b-c1 complex subunit 1, mitochondrial [K00414]
  UQCRC2 (126034056): cytochrome b-c1 complex subunit 2, mitochondrial isoform X1 [K00415]
  UQCRH (126042243): ubiquinol-cytochrome c reductase subunit 6 [K00416]
  UQCRB (126049341): ubiquinol-cytochrome c reductase subunit 7 [K00417]
  UQCRQ (126051168): ubiquinol-cytochrome c reductase subunit 8 [K00418]
  UQCR10 (126040210): ubiquinol-cytochrome c reductase subunit 9 [K00419]
  UQCR11 (126041999): ubiquinol-cytochrome c reductase subunit 10 [K00420]
  PPA1 (126043118): inorganic pyrophosphatase [K01507; EC 3.6.1.1]
  PPA2 (126044709): inorganic pyrophosphatase 2, mitochondrial [K01507; EC 3.6.1.1]
  ATP4A (126035147): potassium-transporting ATPase alpha chain 1 [K01542; EC 7.2.2.19]
  ATP4B (126052848): LOW QUALITY PROTEIN: potassium-transporting ATPase subunit beta [K01543; EC 7.2.2.19]
  ATP12A (126038380): potassium-transporting ATPase alpha chain 2 [K01544; EC 7.2.2.19]
  ATP8 (7256435): F-type H+-transporting ATPase subunit 8 [K02125]
  ATP6 (7256433): F-type H+-transporting ATPase subunit a [K02126]
  ATP5PB (126051973): F-type H+-transporting ATPase subunit b [K02127]
  ATP5MC3 (126052211): ATP synthase F(0) complex subunit C3, mitochondrial [K02128]
  ATP5ME (126036506): F-type H+-transporting ATPase subunit e [K02129]
  ATP5MF (126053384): F-type H+-transporting ATPase subunit f [K02130]
  ATP5PF (126053243): F-type H+-transporting ATPase subunit 6 [K02131]
  ATP5F1A (126036331): F-type H+-transporting ATPase subunit alpha [K02132]
  ATP5F1B (126046291): ATP synthase subunit beta, mitochondrial [K02133; EC 7.1.2.2]
  ATP5F1E (126045349): F-type H+-transporting ATPase subunit epsilon [K02135]
  ATP5F1C (126044458): F-type H+-transporting ATPase subunit gamma [K02136]
  ATP5PO (126053261): F-type H+-transporting ATPase subunit O [K02137]
  ATP5PD (126044101): F-type H+-transporting ATPase subunit d [K02138]
  ATP5MG (126038133): F-type H+-transporting ATPase subunit g [K02140]
  ATP6V1H (126050903): V-type H+-transporting ATPase subunit H [K02144]
  126040689: V-type proton ATPase catalytic subunit A-like [K02145; EC 7.1.2.2]
  ATP6V1A (126048927): V-type proton ATPase catalytic subunit A [K02145; EC 7.1.2.2]
  ATP6V0D2 (126046675): V-type proton ATPase subunit d 2 [K02146]
  ATP6V1D (126049230): V-type H+-transporting ATPase subunit D [K02149]
  ATP6V1E1 (126047631): V-type H+-transporting ATPase subunit E [K02150]
  ATP6V1F (126044305): V-type H+-transporting ATPase subunit F [K02151]
  ATP6V1G1 (126052188): V-type proton ATPase subunit G 1 [K02152]
  ATP6V0C (126033945): V-type H+-transporting ATPase 16kDa proteolipid subunit [K02155]
  COX1 (7256439): cytochrome c oxidase subunit I [K02256; EC 7.1.1.9]
  COX10 (126043817): protoheme IX farnesyltransferase, mitochondrial isoform X1 [K02257; EC 2.5.1.141]
  COX11 (126043417): cytochrome c oxidase assembly protein subunit 11 [K02258]
  COX15 (126043221): LOW QUALITY PROTEIN: cytochrome c oxidase assembly protein COX15 homolog [K02259; EC 1.17.99.9]
  COX17 (126049025): cytochrome c oxidase assembly protein subunit 17 [K02260]
  COX2 (7256434): cytochrome c oxidase subunit 2 [K02261]
  COX3 (7256432): cytochrome c oxidase subunit 3 [K02262]
  COX4I1 (126040814): cytochrome c oxidase subunit 4 [K02263]
  COX5A (126043801): cytochrome c oxidase subunit 5a [K02264]
  COX5B (126051636): cytochrome c oxidase subunit 5b [K02265]
  COX6A1 (126041066): cytochrome c oxidase subunit 6a [K02266]
  COX6B1 (126035115): cytochrome c oxidase subunit 6b [K02267]
  COX6C (126046435): cytochrome c oxidase subunit 6c [K02268]
  COX7B (126050045): cytochrome c oxidase subunit 7b [K02271]
  COX7C (126036583): cytochrome c oxidase subunit 7c [K02272]
  ATP6V0B (126042128): V-type H+-transporting ATPase 21kDa proteolipid subunit [K03661]
  ATP6AP1 (126044274): V-type H+-transporting ATPase S1 subunit [K03662]
  NDUFS4 (126036265): NADH dehydrogenase (ubiquinone) Fe-S protein 4 [K03937]
  NDUFS5 (126047434): NADH dehydrogenase (ubiquinone) Fe-S protein 5 [K03938]
  NDUFS6 (126051378): NADH dehydrogenase (ubiquinone) Fe-S protein 6 [K03939]
  NDUFV3 (126053267): NADH dehydrogenase (ubiquinone) flavoprotein 3 [K03944]
  NDUFA1 (126050231): NADH dehydrogenase (ubiquinone) 1 alpha subcomplex subunit 1 [K03945]
  NDUFA2 (126050906): NADH dehydrogenase (ubiquinone) 1 alpha subcomplex subunit 2 [K03946]
  COXFA4 (126038083): cytochrome c oxidase subunit NDUFA4 [K03948]
  NDUFA5 (126044272): NADH dehydrogenase (ubiquinone) 1 alpha subcomplex subunit 5 [K03949]
  NDUFA6 (126047863): NADH dehydrogenase (ubiquinone) 1 alpha subcomplex subunit 6 [K03950]
  NDUFA7 (126042110): NADH dehydrogenase (ubiquinone) 1 alpha subcomplex subunit 7 [K03951]
  NDUFA8 (126052478): NADH dehydrogenase (ubiquinone) 1 alpha subcomplex subunit 8 [K03952]
  NDUFA9 (126047605): NADH dehydrogenase (ubiquinone) 1 alpha subcomplex subunit 9 [K03953]
  NDUFA10 (126041420): NADH dehydrogenase (ubiquinone) 1 alpha subcomplex subunit 10 [K03954]
  NDUFAB1 (126034321): NADH dehydrogenase (ubiquinone) 1 alpha/beta subcomplex 1, acyl-carrier protein [K03955]
  NDUFA11 (126042151): NADH dehydrogenase (ubiquinone) 1 alpha subcomplex subunit 11 [K03956]
  NDUFB1 (126050483): NADH dehydrogenase (ubiquinone) 1 beta subcomplex subunit 1 [K03957]
  NDUFB2 (126047629): NADH dehydrogenase (ubiquinone) 1 beta subcomplex subunit 2 [K03958]
  NDUFB3 (126049312): NADH dehydrogenase (ubiquinone) 1 beta subcomplex subunit 3 [K03959]
  NDUFB4 (126048804): NADH dehydrogenase (ubiquinone) 1 beta subcomplex subunit 4 [K03960]
  NDUFB5 (126039708): NADH dehydrogenase (ubiquinone) 1 beta subcomplex subunit 5 [K03961]
  NDUFB6 (126034092): NADH dehydrogenase (ubiquinone) 1 beta subcomplex subunit 6 [K03962]
  NDUFB7 (126042716): NADH dehydrogenase (ubiquinone) 1 beta subcomplex subunit 7 [K03963]
  NDUFB8 (126043091): NADH dehydrogenase (ubiquinone) 1 beta subcomplex subunit 8 [K03964]
  NDUFB9 (126049881): NADH dehydrogenase (ubiquinone) 1 beta subcomplex subunit 9 [K03965]
  NDUFB10 (126034077): NADH dehydrogenase (ubiquinone) 1 beta subcomplex subunit 10 [K03966]
  NDUFC1 (126044806): NADH dehydrogenase (ubiquinone) 1 subunit C1 [K03967]
  NDUFC2 (126048295): NADH dehydrogenase (ubiquinone) 1 subunit C2 [K03968]
  NDUFA12 (126034439): NADH dehydrogenase (ubiquinone) 1 alpha subcomplex subunit 12 [K11352]
  NDUFA13 (126042267): NADH dehydrogenase (ubiquinone) 1 alpha subcomplex subunit 13 [K11353]
  LHPP (126042610): phospholysine phosphohistidine inorganic pyrophosphate phosphatase [K11725; EC 3.6.1.1, 3.1.3.-]

The pathway described above: Oxidative phosphorylation - Astur gentilis (Northern goshawk)
KEGG pathway agen00190
Class: Metabolism > Energy metabolism

Modules complete in this genome:
  NADH:ubiquinone oxidoreductase, mitochondria (M00142)
  NADH dehydrogenase (ubiquinone) Fe-S protein/flavoprotein complex, mitochondria (M00143)
  Succinate dehydrogenase (ubiquinone) (M00148)
  Cytochrome bc1 complex respiratory unit (M00151)
  Cytochrome bc1 complex (M00152)
  V-type ATPase, eukaryotes (M00160)
